Clusters of the STRING functional association network
Organism: Enterococcus durans

Mixed, incl. Glycosyl transferase family 8, and Protein of unknown function DUF2273: LIU_05130, LIU_08525, gapB_1, gapA_2, LIU_08610, LIU_08615, gapA_3, LIU_08625, LIU_08630, LIU_08635, LIU_08640, LIU_08645, LIU_08650, LIU_08655
Mixed, incl. Glycosyl transferase family 8, and Protein of unknown function DUF2273: LIU_08610, LIU_08615, gapA_3, LIU_08625, LIU_08630, LIU_08635, LIU_08640, LIU_08645
Mixed, incl. Histidine biosynthesis, and DDE transposase sub-family: LIU_03380, LIU_03385, LIU_03390, LIU_08595, LIU_08600
Mixed, incl. Polysaccharide biosynthetic process, and O-Antigen nucleotide sugar biosynthesis: LIU_00055, LIU_00360, mprF, bmr3_3, frmB, LIU_02550, LIU_02555, LIU_02685, LIU_02695, LIU_04430, mioC, LIU_05390, wecA, LIU_05400, LIU_05405, LIU_05410, rmlA1, rfbC, LIU_05425, LIU_05430, LIU_05435, LIU_05440, LIU_05445, LIU_05455, LIU_05460, LIU_05470, LIU_05480, LIU_05490, LIU_05495, LIU_05500, LIU_05505, LIU_05510, LIU_05515, LIU_05520, LIU_05525, LIU_05715, mgtA, LIU_05725, ykuJ, LIU_06280, xylF, LIU_06290, LIU_06295, LIU_06300, LIU_07200, uppP, LIU_07215, LIU_07220, LIU_07495, LIU_07675, LIU_07680, LIU_07685, LIU_08425, LIU_09845, LIU_10205, LIU_10210, galU, gtaB, LIU_12820
Mixed, incl. Polysaccharide biosynthetic process, and O-Antigen nucleotide sugar biosynthesis: LIU_00055, LIU_02685, LIU_02695, LIU_04430, mioC, LIU_05390, wecA, LIU_05400, LIU_05405, LIU_05410, rmlA1, rfbC, LIU_05425, LIU_05430, LIU_05435, LIU_05440, LIU_05445, LIU_05455, LIU_05460, LIU_05470, LIU_05480, LIU_05490, LIU_05495, LIU_05500, LIU_05505, LIU_05510, LIU_05515, LIU_05520, LIU_05525, LIU_05715, mgtA, LIU_05725, ykuJ, LIU_07495, LIU_07675, LIU_07680, LIU_07685, LIU_09845, galU, gtaB, LIU_12820
Mixed, incl. Polysaccharide biosynthetic process, and O-Antigen nucleotide sugar biosynthesis: LIU_00055, LIU_02685, LIU_02695, mioC, LIU_05390, wecA, LIU_05400, LIU_05405, LIU_05410, rmlA1, rfbC, LIU_05425, LIU_05430, LIU_05435, LIU_05440, LIU_05445, LIU_05455, LIU_05460, LIU_05470, LIU_05480, LIU_05490, LIU_05495, LIU_05500, LIU_05505, LIU_05510, LIU_05515, LIU_05520, LIU_05525, LIU_05715, mgtA, LIU_05725, ykuJ, LIU_07495, LIU_09845, galU, gtaB
Polysaccharide biosynthetic process, and O-Antigen nucleotide sugar biosynthesis: LIU_02695, mioC, LIU_05390, wecA, LIU_05400, LIU_05405, LIU_05410, rmlA1, rfbC, LIU_05425, LIU_05430, LIU_05435, LIU_05440, LIU_05445, LIU_05455, LIU_05460, LIU_05470, LIU_05480, LIU_05490, LIU_05495, LIU_05500, LIU_05505, LIU_05510, LIU_05515, LIU_05520, LIU_09845, galU, gtaB
Polyketide sugar unit biosynthesis, and Glycosyltransferase 2-like: LIU_02695, wecA, LIU_05400, LIU_05405, LIU_05410, rmlA1, rfbC, LIU_05425, LIU_05430, LIU_05445, LIU_05455, LIU_05460
Polyketide sugar unit biosynthesis, and Glycosyltransferase 2-like: LIU_05400, LIU_05405, LIU_05410, rmlA1, rfbC, LIU_05425, LIU_05430
Proton-transporting ATP synthase complex, catalytic core F(1), and CF(0): atpC, atpD, atpG, atpA, atpH, atpF, atpB
Polysaccharide biosynthetic process, and UDP-glucose metabolic process: LIU_05470, LIU_05480, LIU_05490, LIU_05495, LIU_05500, LIU_05505, LIU_05510, LIU_05515, LIU_05520, LIU_09845, galU, gtaB
Mixed, incl. Glycosyltransferase like family 2, and NAD+ binding: LIU_05480, LIU_05490, LIU_05495, LIU_05500, LIU_05505, LIU_05510, LIU_05515
Glycosyl transferase, family 1, and Serine aminopeptidase, S33: LIU_05715, mgtA, LIU_05725, ykuJ, LIU_07495
Glycine C-acetyltransferase activity, and Diacylglycerol/lipid kinase: LIU_04430, LIU_07675, LIU_07680, LIU_07685, LIU_12820
Mixed, incl. Response to antibiotic, and Alpha/Beta hydrolase fold: mprF, bmr3_3, frmB, LIU_02550, LIU_02555, LIU_06280, xylF, LIU_06290, LIU_06295, LIU_06300, uppP, LIU_07215, LIU_07220, LIU_08425
Mixed, incl. Phosphatidylglycerol lysyltransferase, C-terminal, and Membrane organization: mprF, LIU_06280, xylF, LIU_06290, LIU_06295, LIU_06300, LIU_08425
Mixed, incl. Undecaprenyl-diphosphatase activity, and Elp3/MiaA/NifB-like, radical SAM core domain: LIU_02550, LIU_02555, uppP, LIU_07215, LIU_07220
Mostly uncharacterized, incl. Potassium ion transport, and Two-component system: LIU_00865, LIU_03930, LIU_03935, LIU_03945, LIU_03955, LIU_04115, LIU_04120, ktrB_2, LIU_04210, ideR, LIU_05295, sfsA, LIU_05305, cshA_2, luxO_2, LIU_05335, LIU_05340, LIU_05345, LIU_05350, LIU_05370, LIU_05375, mltG, greA, LIU_05545, vraS, vraR, ktrA, LIU_05565, recX, LIU_05660, LIU_05665, LIU_05695, LIU_06930, nreC, LIU_08980, LIU_08985, LIU_08990, LIU_09995, LIU_10000, LIU_10005, LIU_10025, LIU_11250, ktrB_1
Mixed, incl. Potassium ion transport, and Two-component system: LIU_00865, LIU_03930, LIU_03935, LIU_03945, LIU_03955, LIU_04115, LIU_04120, ktrB_2, LIU_04210, ideR, LIU_05370, LIU_05375, mltG, greA, LIU_05545, vraS, vraR, ktrA, LIU_05565, LIU_05695, LIU_06930, nreC, LIU_08980, LIU_08985, LIU_08990, LIU_09995, LIU_10000, LIU_10005, LIU_10025, LIU_11250, ktrB_1
Mostly uncharacterized, incl. Tetracyclin repressor-like, C-terminal domain superfamily, and Suppression of autophagy: LIU_03930, LIU_03935, LIU_03945, LIU_03955, ideR, LIU_05370, LIU_05375, LIU_05695, LIU_06930, LIU_08980, LIU_08985, LIU_08990, LIU_09995, LIU_10000, LIU_10005, LIU_10025, LIU_11250
Mixed, incl. Suppression of autophagy, and Nucleoside 2-deoxyribosyltransferase: ideR, LIU_05370, LIU_05375, LIU_08980, LIU_08985, LIU_08990
Mixed, incl. NUDIX hydrolase, conserved site, and LMG 18311 protein-like superfamily: LIU_05695, LIU_06930, LIU_09995, LIU_10000, LIU_10005, LIU_10025, LIU_11250
Mixed, incl. Potassium ion transport, and Helix_turn_helix, Lux Regulon: LIU_00865, LIU_04115, LIU_04120, ktrB_2, LIU_04210, mltG, greA, LIU_05545, vraS, vraR, ktrA, LIU_05565, nreC, ktrB_1
Mixed, incl. Enzyme binding, and Lytic transglycosylase activity: mltG, greA, LIU_05545, vraS, vraR, LIU_05565
Cation transporter, and TrkA-C domain: LIU_04115, LIU_04120, ktrB_2, ktrA, ktrB_1
Mixed, incl. HhH-GPD domain, and Regulation of response to stimulus: LIU_05295, sfsA, LIU_05305, cshA_2, luxO_2, recX, LIU_05660, LIU_05665
Protein transport: misCA, yidC, secA, secG, secE
Mixed, incl. Extracellular region, and LytTr DNA-binding domain: LIU_00165, LIU_01935, LIU_01940, LIU_01950, LIU_01955, LIU_01960, LIU_01965, LIU_01970, LIU_04415, LIU_04420, LIU_04855, LIU_05280, LIU_05365, LIU_05635, LIU_06155, yxeA_1, LIU_07835, LIU_07840, LIU_07845, LIU_08270, LIU_08275, LIU_08345, LIU_08350, LIU_08360, LIU_08365, LIU_08375, LIU_08380, LIU_08850, LIU_08855, LIU_08860, LIU_09485, LIU_09510, LIU_10415, LIU_10420, LIU_10490, LIU_11700, LIU_11705, LIU_11740, LIU_11745, LIU_12205, LIU_12215, LIU_12335, LIU_12525, LIU_12540, LIU_12745, LIU_12750, LIU_13130, agrA_2, LIU_13140, LIU_13145, padC
Mixed, incl. Fibronectin type III, and LytTr DNA-binding domain: LIU_00165, LIU_04415, LIU_04420, LIU_04855, LIU_05280, LIU_05365, LIU_05635, LIU_07835, LIU_07840, LIU_07845, LIU_08270, LIU_08275, LIU_08850, LIU_08855, LIU_08860, LIU_09485, LIU_09510, LIU_10415, LIU_10420, LIU_11700, LIU_11705, LIU_11740, LIU_11745, LIU_12205, LIU_12215, LIU_12335, LIU_12525, LIU_13130, agrA_2, LIU_13140, LIU_13145
Mixed, incl. Fibronectin type III, and Chitin binding: LIU_00165, LIU_04415, LIU_04420, LIU_04855, LIU_05280, LIU_05365, LIU_05635, LIU_08270, LIU_08275, LIU_08850, LIU_08855, LIU_08860, LIU_09485, LIU_09510, LIU_10415, LIU_10420, LIU_11700, LIU_11705, LIU_12205, LIU_12215, LIU_12525
Mixed, incl. Fibronectin type III, and Chitin binding: LIU_00165, LIU_04855, LIU_05280, LIU_05635, LIU_08270, LIU_08275, LIU_08850, LIU_08855, LIU_08860, LIU_09485, LIU_10415, LIU_10420, LIU_11700, LIU_11705, LIU_12205, LIU_12215
Fibronectin type III, and Chitin binding: LIU_00165, LIU_04855, LIU_05280, LIU_05635, LIU_08270, LIU_08275, LIU_09485, LIU_11700, LIU_11705, LIU_12205, LIU_12215
Chitin-binding domain type 3, and Immunoglobulin E-set: LIU_05635, LIU_11700, LIU_11705, LIU_12205, LIU_12215
Mixed, incl. SGNH hydrolase-type esterase domain: LIU_08850, LIU_08855, LIU_08860, LIU_10415, LIU_10420
Mixed, incl. Chloride transport, and Thioredoxin-like fold: LIU_04415, LIU_04420, LIU_05365, LIU_09510, LIU_12525
Mixed, incl. LytTr DNA-binding domain, and dUMP metabolic process: LIU_07835, LIU_07840, LIU_07845, LIU_11740, LIU_11745, LIU_12335, LIU_13130, agrA_2, LIU_13140, LIU_13145
LytTr DNA-binding domain, and Sensor histidine kinase NatK, C-terminal domain: LIU_11740, LIU_11745, LIU_12335, LIU_13130, agrA_2
Mostly uncharacterized, incl. Calycin, and Chromatin remodeling: LIU_01935, LIU_01940, LIU_01950, LIU_01955, LIU_01960, LIU_01965, LIU_01970, LIU_06155, yxeA_1, LIU_08345, LIU_08350, LIU_08360, LIU_08365, LIU_08375, LIU_08380, LIU_10490, LIU_12540, LIU_12745, LIU_12750, padC
Mostly uncharacterized, incl. Calycin, and Chromatin remodeling: LIU_01935, LIU_01940, LIU_01950, LIU_01955, LIU_01960, LIU_01965, LIU_01970, LIU_06155, yxeA_1, LIU_08345, LIU_08350, LIU_10490, LIU_12540, padC
Mixed, incl. Calycin, and Transcription regulator PadR, N-terminal: LIU_01970, yxeA_1, LIU_08345, LIU_08350, LIU_10490, padC
